Organism: Trichoderma citrinoviride. Proteins placed by automatic annotation (unreviewed entries).

Sub-pathway: acetoacetyl-CoA from succinyl-CoA
Step 1 of 1: 3-oxoacid CoA-transferase (EC 2.8.3.5). Genes: BBK36DRAFT_1126791 (A0A2T4B2E4)
  a 3-oxo acid + succinyl-CoA = a 3-oxoacyl-CoA + succinate [RHEA:24564]

Pathway: succinyl-CoA degradation (ketone metabolism) in Trichoderma citrinoviride.
